L-phenylalanine biosynthesis in Actinomadura chibensis

Class: Amino-acid biosynthesis. Proteins placed by automatic annotation (unreviewed entries).

Sub-pathway: phenylpyruvate from prephenate
Step 1 of 1: prephenate dehydratase (EC 4.2.1.51). Genes: pheA (FXF69_09900, A0A5D0NXL2)
  prephenate + H(+) = 3-phenylpyruvate + CO2 + H2O [RHEA:21648]
